Protein biosynthesis > organelle machinery > mitochondrial ribosome > small ribosomal subunit proteome > component mtRPS21 or psRPS21
Secale cereale, MapMan bin assignment (PLAZA 5.0)

Identifier: 17.7.1.2.18
Parent bin: Protein biosynthesis > organelle machinery > mitochondrial ribosome > small ribosomal subunit proteome

Genes assigned to this bin (2):
- GWHGASIY031660
- GWHGASIY039497
